Starch and sucrose metabolism - Demequina sp. TMPB413
KEGG pathway dem00500
Organism: Demequina sp. TMPB413 (Prokaryotes > Bacteria > Actinomycetota > Demequina)
Derived from the reference map by orthology, which does not show that the pathway is active here.
Class: Metabolism > Carbohydrate metabolism

## Trehalose biosynthesis, D-glucose-1P => trehalose (module M00565, partly present)
(1) D-Glucose 1-phosphate => ADP-glucose. ATP + D-Glucose 1-phosphate <=> Diphosphate + ADP-glucose (R00948, EC 2.7.7.27). Catalysed by glucose-1-phosphate adenylyltransferase: glgC (LGT36_005665).
(2) ADP-glucose => Amylose. Reaction R02421. No gene is listed for this step.
(3) Amylose <=> Starch (R02110, EC 2.4.1.18). Catalysed by 1,4-alpha-glucan branching enzyme: glgB (LGT36_001680).
(4) Starch => Maltodextrin. Starch + n H2O <=> (n+1) Maltodextrin (R11261, EC 3.2.1.68). Catalysed by isoamylase: glgX (LGT36_001700).
(5) Maltodextrin <=> 1-alpha-D-[(1->4)-alpha-D-Glucosyl](n-1)-alpha-D-glucopyranoside (R01824, EC 5.4.99.15). Catalysed by (1->4)-alpha-D-glucan 1-alpha-D-glucosylmutase: treY (LGT36_004505).
(6) 1-alpha-D-[(1->4)-alpha-D-Glucosyl](n-1)-alpha-D-glucopyranoside => alpha,alpha-Trehalose. 1-alpha-D-[(1->4)-alpha-D-Glucosyl](n-1)-alpha-D-glucopyranoside + H2O <=> alpha,alpha-Trehalose + Maltodextrin (R11256, EC 3.2.1.141). Catalysed by maltooligosyltrehalose trehalohydrolase: treZ (LGT36_004500).

## Glycogen degradation, glycogen => glucose-6P (module M00855, partly present)
(1) Starch => D-Glucose 1-phosphate. Starch + Orthophosphate <=> Amylose + D-Glucose 1-phosphate (R02111, EC 2.4.1.1). Catalysed by glycogen phosphorylase: LGT36_003965; 4-alpha-glucanotransferase: malQ (LGT36_007600).
(2) D-Glucose 1-phosphate <=> D-Glucose 6-phosphate (R08639, EC 5.4.2.2). Catalysed by phosphoglucomutase: pgm (LGT36_010925).

## Further reactions
D-Glucose 1-phosphate => UDP-glucose. UTP + D-Glucose 1-phosphate <=> Diphosphate + UDP-glucose (R00289, EC 2.7.7.9). Catalysed by UTP--glucose-1-phosphate uridylyltransferase: LGT36_012240.
D-Glucose => D-Glucose 6-phosphate. ATP + D-Glucose <=> ADP + D-Glucose 6-phosphate (R00299, EC 2.7.1.2). Catalysed by glucokinase: LGT36_000765, LGT36_004315.
D-Glucose 6-phosphate <=> D-Fructose 6-phosphate (R00771, EC 5.3.1.9). Catalysed by glucose-6-phosphate isomerase: pgi (LGT36_002040), LGT36_005255.
D-Glucose 1-phosphate + ADP-glucose => alpha-Maltose 1-phosphate. ADP-glucose + D-Glucose 1-phosphate <=> ADP + alpha-Maltose 1-phosphate (R11530, EC 2.4.1.342). Catalysed by alpha-maltose-1-phosphate synthase: glgA (LGT36_005660).
alpha-Maltose 1-phosphate => Amylose. alpha-Maltose 1-phosphate + Amylose(n) <=> Orthophosphate + Amylose(n+2) (R09994, EC 2.4.99.16). Catalysed by starch synthase (maltosyl-transferring): LGT36_001685.
Cellobiose => D-Glucose. Cellobiose + H2O <=> 2 D-Glucose (R00306, EC 3.2.1.21). Catalysed by beta-glucosidase: LGT36_002840, LGT36_002890, LGT36_008120, LGT36_008125, LGT36_008135, LGT36_010025; beta-glucosidase: LGT36_001635.
Cellobiose => D-Glucose 1-phosphate + D-Glucose. Cellobiose + Orthophosphate <=> D-Glucose 1-phosphate + D-Glucose (R00952, EC 2.4.1.20). Catalysed by cellobiose phosphorylase: LGT36_013735.
Cellulose => Cellodextrin. Cellulose + H2O <=> Cellulose + Cellodextrin (R11307, EC 3.2.1.4). Catalysed by endoglucanase: LGT36_002510, LGT36_002620, LGT36_009985.
Cellodextrin => Cellobiose + D-Glucose. Cellodextrin + (n-2) H2O <=> (n-2) D-Glucose + Cellobiose (R02887, EC 3.2.1.21). Catalysed by beta-glucosidase: LGT36_002840, LGT36_002890, LGT36_008120, LGT36_008125, LGT36_008135, LGT36_010025; beta-glucosidase: LGT36_001635.
Cellodextrin <=> Cellobiose (R11308, EC 3.2.1.4). Catalysed by endoglucanase: LGT36_002510, LGT36_002620, LGT36_009985.
Starch <=> Dextrin + Maltose (R02112, EC 3.2.1.1). Catalysed by maltose alpha-D-glucosyltransferase / alpha-amylase: treS (LGT36_003995).
Maltose => D-Glucose. Maltose + H2O <=> 2 D-Glucose (R00028, EC 3.2.1.20). Catalysed by alpha-glucosidase: LGT36_004070, LGT36_004095.
Maltose <=> alpha,alpha-Trehalose (R01557, EC 5.4.99.16). Catalysed by maltose alpha-D-glucosyltransferase / alpha-amylase: treS.
Maltose => D-Glucose + Amylose. Amylose + n D-Glucose <=> n Maltose (R05196, EC 2.4.1.25). Catalysed by 4-alpha-glucanotransferase: malQ.
Maltose => alpha-Maltose 1-phosphate. ATP + Maltose <=> ADP + alpha-Maltose 1-phosphate (R09945, EC 2.7.1.175). Catalysed by maltokinase: LGT36_003990.
Maltodextrin => Maltose. Maltodextrin + H2O <=> Maltose (R11262, EC 3.2.1.1). Catalysed by maltose alpha-D-glucosyltransferase / alpha-amylase: treS.
Sucrose => D-Glucose + D-Fructose. Sucrose + H2O <=> D-Fructose + D-Glucose (R00801, EC 3.2.1.20, 3.2.1.26). Catalysed by alpha-glucosidase: LGT36_004070, LGT36_004095; beta-fructofuranosidase: LGT36_009235.
D-Fructose => D-Fructose 6-phosphate. ATP + D-Fructose <=> ADP + D-Fructose 6-phosphate (R00760, EC 2.7.1.4). Catalysed by fructokinase: LGT36_008635.
Sucrose <=> D-Fructose + D-Glucose 1-phosphate. Sucrose + Orthophosphate <=> D-Fructose + D-Glucose 1-phosphate (R00803, EC 2.4.1.7). Catalysed by sucrose phosphorylase: gtfA (LGT36_005435), gtfA (LGT36_011450).
Sucrose 6-phosphate => D-Fructose + D-Glucose 6-phosphate. Sucrose 6-phosphate + H2O <=> D-Fructose + D-Glucose 6-phosphate (R03921, EC 3.2.1.26). Catalysed by beta-fructofuranosidase: LGT36_009235.
beta-D-Glucoside => D-Glucose. beta-D-Glucoside + H2O <=> D-Glucose + ROH (R03527, EC 3.2.1.21). Catalysed by beta-glucosidase: LGT36_002840, LGT36_002890, LGT36_008120, LGT36_008125, LGT36_008135, LGT36_010025; beta-glucosidase: LGT36_001635.

## Compounds on the reference map, across all species
UDP-glucose; D-Glucose; D-Fructose 6-phosphate; Sucrose; D-Glucose 6-phosphate; D-Fructose; D-Glucose 1-phosphate; Cellobiose; Maltose; Isomaltose; Starch; Dextran; GDP-glucose; ADP-glucose; CDP-glucose; beta-D-Glucose 1-phosphate; alpha,alpha'-Trehalose 6-phosphate; Amylose; Dextrin; Cellulose; beta-D-Glucoside; 1,3-beta-D-Glucan; Cyclomaltodextrin; alpha,alpha-Trehalose; alpha-D-Glucose 1,6-bisphosphate; Levanbiose; Cellodextrin; Maltodextrin; Sucrose 6'-phosphate; Maltose 6'-phosphate; (2,1-beta-D-Fructosyl)n; 6-Phospho-beta-D-glucosyl-(1,4)-D-glucose; 3-Ketosucrose; Levan; 1-alpha-D-[(1->4)-alpha-D-Glucosyl](n-1)-alpha-D-glucopyranoside; Sucrose 6-phosphate; alpha-Maltose 1-phosphate

## Related pathways
Glycolysis / Gluconeogenesis; Amino sugar and nucleotide sugar metabolism
